L-homocysteine biosynthesis in Falco tinnunculus

Class: Amino-acid biosynthesis. Proteins placed by automatic annotation (unreviewed entries).

Sub-pathway: L-homocysteine from S-adenosyl-L-homocysteine
Step 1 of 1: adenosylhomocysteinase (EC 3.13.2.1). Genes: ENSFTIG00000007109.1 (A0A8C4UCJ7), ENSFTIG00000011474.1 (A0A8C4USB9), ENSFTIG00000014191.1 (A0A8C4V7G1)
  S-adenosyl-L-homocysteine + H2O = L-homocysteine + adenosine [RHEA:21708]
